Pathway: alpha-Linolenic acid metabolism - Streptomyces nigra
KEGG pathway snz00592
Organism: Streptomyces nigra (Prokaryotes > Bacteria > Actinomycetota > Streptomyces)
Projected from a reference pathway through KEGG orthologs, so not all of it need apply to this organism.
Only part of this genome's gene assignments is listed here.
Class: Metabolism > Lipid metabolism

Reactions:
- 3-Oxo-OPC8-CoA => OPC6-CoA. OPC6-CoA + Acetyl-CoA <=> CoA + 3-Oxo-OPC8-CoA (R07891, EC 2.3.1.16). Catalysed by acetyl-CoA acyltransferase: DC008_04700, DC008_08460, DC008_09960, DC008_26995.
- 3-Oxo-OPC6-CoA => OPC4-CoA. OPC4-CoA + Acetyl-CoA <=> CoA + 3-Oxo-OPC6-CoA (R07895, EC 2.3.1.16). Catalysed by acetyl-CoA acyltransferase: DC008_04700, DC008_08460, DC008_09960, DC008_26995.
- 3-Oxo-OPC4-CoA => (+)-7-Isojasmonic acid CoA. (+)-7-Isojasmonic acid CoA + Acetyl-CoA <=> CoA + 3-Oxo-OPC4-CoA (R07899, EC 2.3.1.16). Catalysed by acetyl-CoA acyltransferase: DC008_04700, DC008_08460, DC008_09960, DC008_26995.
